# Pathways in cancer - Perognathus longimembris pacificus (Pacific pocket mouse) (part 1 of 2)
KEGG pathway plop05200
Organism: Perognathus longimembris pacificus (Pacific pocket mouse) (Eukaryotes > Animals > Mammals > Rodents)
Genes are placed on KEGG's reference pathway by orthology. The organism may not use every step.
Class: Human Diseases > Cancer: overview

[Interactions and regulation (reference wiring, genes placed by orthology)]
- Testosterone activates Ar.
- Dihydrotestosterone activates Ar.
- The complex of Ar + Hsp90ab1/Hsp90aa1/Hsp90b1 activates Ar.
- Progesterone/Flutamide/Estradiol-17beta activates Ar.
- Cholesterol binds Shh.
- Shh inhibits Ptch1.
- Ptch1 inhibits Smo.
- Smo activates Sufu.
- Sufu has lost its interaction with Gli1/Gli2/Gli3.
- Gli1/Gli2/Gli3 induces expression of Bmp2/Bmp4, Gli1, Wnt1 group (Wnt1, Wnt2, Wnt2b, Wnt3a, Wnt3, Wnt4, Wnt5b, Wnt5a, Wnt6, Wnt7b, Wnt7a, Wnt8b, Wnt8a, Wnt9a, Wnt9b, Wnt10a, Wnt10b, Wnt11, Wnt16, 125345203 [WNT5], 125345094 [WNT11]), Hhip and Ptch1/Ptch2.
- Jag1/Jag2 activates Notch1 group (Notch1, Notch2, Notch3, Notch4).
- Notch1 group induces expression of Erbb2, Hes1/Hes5, Heyl/Hey2/Hey1 and Flt4.
- Dll3/Dll4/Dll1 activates Notch1 group.
- Fumarate inhibits Egln2/Egln3/Egln1.
- Egln2/Egln3/Egln1 has lost its interaction with Hif1a/Epas1.
- Hif1a/Epas1 induces expression of Slc2a1, Vegfa group (Vegfa, Vegfb, Pgf, Vegfc, Vegfd), Pdgfb, Tgfb1/Tgfb2/Tgfb3 and Tgfa.
- Hif1a/Epas1 binds Arnt/Arnt2/125368185 [ARNT2] and Crebbp/Ep300.
- The complex of Elob/125344018 [ELOB] + Eloc + Vhl + Cul2 + Rbx1/125350718 [RBX1] has lost its interaction with Hif1a/Epas1.
- Acrolein inhibits Keap1.
- Keap1 inhibits Nfe2l2.
- Nfe2l2 induces expression of Hmox1/125355674 [HMOX1], Nqo1, Gsto2 group (Gsto2, Mgst1, Gsto1, Gstm3, Mgst3, 125348007 [GST], 125349417 [GST], 125349418 [GST], 125352481 [GST], 125352483 [GST], 125352484 [GST], 125355435 [GST], 125355436 [GST], 125355437 [GST], 125355438 [GST], 125361333 [GSTP]) and Txnrd2/Txnrd3/Txnrd1.
- 4-Hydroxynonenal inhibits Keap1.
- Superoxide inhibits Keap1.
- Hydrogen peroxide inhibits Keap1.
- Hydroperoxyl radical inhibits Keap1.
- Hydroxyl radical inhibits Keap1.
- Faslg activates Fas.
- Fas activates Fadd.
- Fadd activates Casp8.
- Casp8 activates Bid.
- Bid acts indirectly on 125340682 [CYC] group (125340682 [CYC], 125342686 [CYC], 125343758 [CYC], 125343937 [CYC], 125346485 [CYC], 125346688 [CYC], 125346809 [CYC], 125346839 [CYC], 125349968 [CYC], 125350033 [CYC], 125352267 [CYC], 125353077 [CYC], 125353474 [CYC], 125357681 [CYC], 125363102 [CYC], 125363274 [CYC], 125365590 [CYC], 125366846 [CYC]).
- 125340682 [CYC] group activates Casp9.
- 125340682 [CYC] group binds Apaf1.
- Casp9 activates Casp3/Casp7.
- Tgfb1/Tgfb2/Tgfb3 activates the complex of Tgfbr1 + Tgfbr2.
- The complex of Tgfbr1 + Tgfbr2 has lost its interaction with Smad2/Smad3.
- Smad2/Smad3 binds Smad4.
- Casp3 activates Dcc.
- Dcc has lost its interaction with the complex of Casp9 + Appl1.
- The complex of Casp9 + Appl1 has lost its interaction with Casp3.
- Kif7 binds Sufu.
- Nitric oxide inhibits Keap1.
- Bcl2l1 inhibits Bax and Bak1.
- Bak1 activates 125340682 [CYC] group.
- Bax activates 125340682 [CYC] group.
- Pmaip1 inhibits Bcl2.
- Bcl2 inhibits Bax.
- Bad inhibits Bcl2.
- Bbc3 inhibits Bcl2.
- Bcl2l11 inhibits Bcl2.
- Mecom activates the complex of Ctbp2/Ctbp1 + Hdac1/Hdac2/125359756 [HDAC1_2].
- Wnt1 group activates the complex of Fzd1 group (Fzd1, Fzd7, Fzd2, Fzd3, Fzd4, Fzd5, Fzd8, Fzd6, Fzd10, Fzd9) + Lrp6/Lrp5.
- The complex of Fzd1 group + Lrp6/Lrp5 activates Dvl3/Dvl1/Dvl2.
- Dvl3/Dvl1/Dvl2 inhibits Gsk3b.
- Gsk3b has lost its interaction with Ctnnb1.
- Ctnnb1 activates Tcf7 group (Tcf7, Tcf7l1, Tcf7l2, Lef1, 125345434 [TCF7L2], 125345456 [TCF7L2]).
- Tcf7 group induces expression of Birc5, Myc and Ccnd1.
- F2 activates F2r group (F2r, F2rl3, Lpar1, Lpar2, Lpar3, Lpar4, Lpar6, Agtr1) and Cxcr4.
- Agt activates F2r group and Cxcr4.
- Frat1/Frat2 binds Dvl3/Dvl1/Dvl2.
- Runx1/Mecom activates the complex of Ctbp2/Ctbp1 + Hdac1/Hdac2/125359756 [HDAC1_2].
- Prostaglandin E2 activates Ptger1 group (Ptger1, Ptger2, Ptger3, Ptger4).
- Cxcl12 activates Cxcr4.
- 1-Acyl-sn-glycerol 3-phosphate activates F2r group and Cxcr4.
- 125360604 [CDKN2A] has lost its interaction with Mdm2.
- Mdm2 inhibits Tp53.
- Tp53 has lost its interaction with Cdkn1a, Gadd45g/Gadd45b/Gadd45a, Bak1, Polk, Bax and Ddb2.
- Cdkn1a inhibits the complex of Ccnd1/Ccnd3 + Cdk4/Cdk6.
- The complex of Ccnd1/Ccnd3 + Cdk4/Cdk6 phosphorylates Rb1.
- Rb1 dissociates from E2f1/E2f2/E2f3.
- Col4a6 group (Col4a6, Col4a5, Col4a1, Col4a2, Col4a4, Col4a3, Lama2, Lama1, Lama5, Lama3, Lama4, Lamb1, Lamb2, Lamb3, Lamb4, Lamc1, Lamc2, Lamc3, Fn1) activates the complex of Itgb1 + Itga2 group (Itga2, Itga2b, Itga3, Itga6, Itgav).
- The complex of Itgb1 + Itga2 group activates Ptk2.
- Ptk2 activates Pik3cb group (Pik3cb, Pik3ca, Pik3cd, Pik3r2, Pik3r3, Pik3r1).
- Pik3cb group activates Phosphatidylinositol-3,4,5-trisphosphate.
- Phosphatidylinositol-3,4,5-trisphosphate activates Akt2 group (Akt2, Akt3, Akt1, 125363440 [AKT]).
- Akt2 group inhibits Gsk3b, Casp9, Bad, Foxo1, Cdkn1b and Cdkn1a by phosphorylation.
- Akt2 group activates Chuk/Ikbkb/Ikbkg, Mtor and Mdm2 by phosphorylation.
- Chuk/Ikbkb/Ikbkg phosphorylates Nfkbia.
- Nfkbia dissociates from Nfkb1/Nfkb2/Rela.
- Nfkb1/Nfkb2/Rela induces expression of Ptgs2, Nos2, Bcl2, Birc2/Xiap/Birc7, Bcl2l1, Traf1 group (Traf1, Traf2, Traf3, Traf4, Traf5, Traf6) and Ccnd1.
- Mtor activates Rps6kb2/Rps6kb1 by phosphorylation.
- Bad inhibits Bcl2l1.
- F2 activates Bdkrb1 group (Bdkrb1, Bdkrb2, Ednra, Ednrb).
- Bdkrb1 group activates Gnaq/Gna11.
- Gnaq/Gna11 activates Plcb2 group (Plcb2, Plcb4, Plcb1, Plcb3).
- Plcb2 group activates D-myo-Inositol 1,4,5-trisphosphate, Diacylglycerol and Calcium cation.
- Calcium cation activates Rasgrp1 group (Rasgrp1, Rasgrp2, Rasgrp3, Rasgrp4).
- Rasgrp1 group activates Kras/Hras/Nras.
- Kras/Hras/Nras activates Araf/Braf/Raf1, Pik3cb group, Rassf1 and Ralgds group (Ralgds, 125344534 [RALGDS], 125344567 [RALGDS], 125344605 [RALGDS], 125352435 [RALGDS], 125352446 [RALGDS], 125352469 [RALGDS], 125364257 [RALGDS]).
- Araf/Braf/Raf1 activates Map2k1/Map2k2 by phosphorylation.
- Map2k1/Map2k2 activates Mapk3/Mapk1 by phosphorylation.
- Mapk3/Mapk1 activates Jun, Fos, Myc, Ets1 and Rps6ka5 by phosphorylation.
- Myc induces expression of Vegfa group, Cxcl8, Mmp1/Mmp2/Mmp9, Ccnd1 and Cdk4.
- Fos induces expression of Vegfa group, Cxcl8, Mmp1/Mmp2/Mmp9, Ccnd1 and Cdk4.
- Jun induces expression of Vegfa group, Cxcl8, Mmp1/Mmp2/Mmp9, Ccnd1 and Cdk4.
- Rps6ka5 induces expression of Myc.
- Ets1 induces expression of Vegfa group, Mmp1/Mmp2/Mmp9, Cxcl8, Ccnd1 and Cdk4.
- Rassf1 has lost its interaction with Stk4 and Ccnd1.
- Ralgds group activates Rala/Ralb/125339312 [RALB] and Rac1 group (Rac1, Rac2, Rac3, Rhoa, 125343037 [RAC1], 125347858 [RHOA], 125367464 [RHOA]).
- Rac1 group acts indirectly on Mapk9/Mapk8/Mapk10.
- Rala/Ralb/125339312 [RALB] activates Ralbp1 and Pld1/Pld2.
- Pld1/Pld2 activates Phosphatidate.
- Ralbp1 inhibits Cdc42 group (Cdc42, Rac1, Rac2, Rac3, 125345861 [CDC42], 125343037 [RAC1]).
- Diacylglycerol activates Prkca/Prkcb/Prkcg and Rasgrp1 group.
- Kng1 activates Bdkrb1 group.
- Edn1 activates Bdkrb1 group.
- Bcr/Abl1 activates Stat5b/125366352 [STAT5A] and Grb2.
- Bcr/Abl1 activates the complex of Crkl/Crk + Cbl by phosphorylation.
- The complex of Crkl/Crk + Cbl activates Pik3cb group.
- Stat5b/125366352 [STAT5A] induces expression of Bcl2l1 and Pim1/Pim2.
- Grb2 activates Sos1/Sos2.
- Sos1/Sos2 activates Kras/Hras/Nras.
- Pten has lost its interaction with Phosphatidylinositol-3,4,5-trisphosphate.
- Nkx3-1 has lost its interaction with Akt2 group.
- 125360604 [CDKN2A] has lost its interaction with the complex of Ccnd1/Ccnd3 + Cdk4/Cdk6.
- 125345084 [TERT]/125345087 [TERT] activates DNA.
- The complex of Myc + Max inhibits Zbtb17.
- Zbtb17 induces expression of 125360741 [CDKN2B].
- 125360741 [CDKN2B] inhibits the complex of Ccnd1/Ccnd3 + Cdk4/Cdk6.
- Agt activates Bdkrb1 group.
- Il2 group (Il2, Il5, Il7, Il12a, Il12b, Il13, Il15, Il23a, Epo, Ifng, 125352688 [IFNA], 125352696 [IFNA], 125352709 [IFNA], 125355685 [IFNA], 125355696 [IFNA], 125355728 [IFNA], 125355740 [IFNA], 125355751 [IFNA]) activates Il2ra group (Il2ra, Il2rb, Il2rg, Il4r, Csf2rb, Il5ra, Il6r, Il6st, Il7r, Il12rb1, Il12rb2, Il13ra1, Il15ra, Il23r, Epor, Ifnar1, Ifnar2, Ifngr1, Ifngr2, 125345392 [IL3RA]).
- Il2ra group activates Jak1/Jak2/Jak3.
- Jak1/Jak2/Jak3 activates Stat3, Stat1, Stat5b/125366352 [STAT5A] and Stat2/Stat4/Stat6 by phosphorylation.
- Stat3 induces expression of Vegfa group.
- Stat1 induces expression of Vegfa group.
- The complex of Skp2 + Skp1 group (Skp1, Cul1, Rbx1, 125343435 [SKP1], 125344038 [SKP1], 125348989 [SKP1], 125350017 [SKP1], 125351850 [SKP1], 125352329 [SKP1], 125360740 [SKP1], 125362013 [SKP1], 125350718 [RBX1]) inhibits Cdkn1b.
- Cdkn1b inhibits the complex of Cdk2 + Ccne1/Ccne2.
- The complex of Cdk2 + Ccne1/Ccne2 phosphorylates Rb1.
- Tgfa activates Egfr.
- Egfr activates Pik3cb group, Jak1/Jak2/Jak3 and Plcg1/Plcg2.
- Plcg1/Plcg2 activates Diacylglycerol and Calcium cation.
- Prkca/Prkcb/Prkcg activates Araf/Braf/Raf1 and Elk1.
- Prkca/Prkcb/Prkcg acts indirectly on Kras/Hras/Nras.
- Calcium cation activates Prkca/Prkcb/Prkcg and Calml4 group (Calml4, Calml6, Calm2, Calm1, Calm3, 125341302 [CALM], 125343731 [CALM], 125344942 [CALM], 125353096 [CALM], 125367238 [CALM]).
- Calml4 group activates Camk2a group (Camk2a, Camk2d, Camk2g, Camk2b, 125345128 [CAMK2]).
- Camk2a group indirectly activates Kras/Hras/Nras.
- Pdgfa/Pdgfb activates Pdgfra/Pdgfrb.
- Pdgfra/Pdgfrb activates Plcg1/Plcg2, Grb2 and Pik3cb group.
- Igf1/Igf2 activates Igf1r.
- Igf1r activates Plcg1/Plcg2, Grb2 and Pik3cb group.
- Kitlg activates Kit.
- Kit activates Pik3cb group and Grb2.
- Flt3lg activates Flt3.
- Flt3 activates Pik3cb group and Grb2.
- Egf activates Egfr.
- Erbb2 activates Pik3cb group and Jak1/Jak2/Jak3.
- Eml4/Alk activates Jak1/Jak2/Jak3 and Pik3cb group.
- Eml4/Alk indirectly activates Kras/Hras/Nras.
- Rassf5 binds Rassf1.
- Hgf activates Met.
- Met activates Grb2.
- Fgf1 group (Fgf1, Fgf2, Fgf17, Fgf20, Fgf7, Fgf18, Fgf8, Fgf16, Fgf9, Fgf22, Fgf4, Fgf3, Fgf5, Fgf10, Fgf19, Fgf21, 125353688 [FGF]) activates Fgfr1 group (Fgfr1, Fgfr2, Fgfr3, Fgfr4, 125345313 [FGFR2]).
- Fgfr1 group activates Grb2.
- Ntrk1 group (Ntrk1, Tpm3, Tpr, Tfg) acts indirectly on Kras/Hras/Nras.
- Ret/Ccdc6/Ncoa4 acts indirectly on Kras/Hras/Nras.
- Rassf1 has lost its interaction with Kras/Hras/Nras.
- Dapk1 group (Dapk1, Dapk2, Dapk3, 125345277 [DAPK]) has lost its interaction with Mapk3/Mapk1.
- Pax8/Pparg binds Rxra/Rxrb/Rxrg.
- Estradiol-17beta binds the complex of Ncoa1/Ncoa3 + Fos/Jun/Sp1 + Esr1/Esr2.
- The complex of Ncoa1/Ncoa3 + Fos/Jun/Sp1 + Esr1/Esr2 induces expression of Ccnd1, Myc and Ppard.
- Zbtb16/Rara induces expression of Jup and Ccna2/Ccna1/125339709 [CCNA].
- Jup induces expression of Ppard, Myc and Ccnd1.
- Jup binds Tcf7 group.
- Pml/Rara inhibits Spi1.
- Pml/Rara induces expression of Jup and Ccna2/Ccna1/125339709 [CCNA].
- Spi1 has lost its interaction with Csf3r, 125345387 [CSF2RA] and Csf1r.
- Runx1/Runx1t1 inhibits Spi1 and Cebpa.
- Runx1/Runx1t1 induces expression of Jup.
- Runx1/Runx1t1 has lost its interaction with Csf1r.
- Cebpa has lost its interaction with Csf3r, E2f1/E2f2/E2f3 and Myc.
- Runx1 has lost its interaction with Csf1r.
- Eml4/Alk activates Plcg1/Plcg2.
- Retinoate/9-cis-Retinoic acid has lost its interaction with the complex of Rarb + Rxra/Rxrb/Rxrg.
- Estradiol-17beta binds Esr1/Esr2.

[Genes]
- Wnt2 (125345855): protein Wnt-2 [K00182]
- Wnt2b (125355394): protein Wnt-2b [K00182]
- Wnt3a (125359884): protein Wnt-3a [K00312]
- Wnt3 (125366521): proto-oncogene Wnt-3 [K00312]
- Nqo1 (125358235): NAD(P)H dehydrogenase (quinone) [K00355; EC 1.6.5.2]
- Wnt4 (125354690): protein Wnt-4 [K00408]
- Wnt5b (125342888): LOW QUALITY PROTEIN: protein Wnt-5b [K00444]
- 125345203: LOW QUALITY PROTEIN: protein Wnt-5b-like [K00444]
- Wnt5a (125358571): protein Wnt-5a isoform X1 [K00444]
- Wnt6 (125349902): protein Wnt-6 [K00445]
- 125355674: heme oxygenase 1 [K00510; EC 1.14.14.18]
- Hmox1 (125358810): heme oxygenase 1 [K00510; EC 1.14.14.18]
- Wnt7b (125353585): LOW QUALITY PROTEIN: protein Wnt-7b [K00572]
- Wnt7a (125358150): protein Wnt-7a [K00572]
- Wnt8b (125346158): protein Wnt-8b [K00714]
- Wnt8a (125367604): protein Wnt-8a [K00714]
- Gsto2 (125342754): glutathione S-transferase omega-2 [K00799; EC 2.5.1.18]
- Mgst1 (125342900): microsomal glutathione S-transferase 1 [K00799; EC 2.5.1.18]
- Gsto1 (125346079): glutathione S-transferase omega-1 [K00799; EC 2.5.1.18]
- 125348007: glutathione S-transferase theta-4-like [K00799; EC 2.5.1.18]
- 125349417: glutathione S-transferase theta-1-like [K00799; EC 2.5.1.18]
- 125349418: glutathione S-transferase theta-3-like [K00799; EC 2.5.1.18]
- 125352481: glutathione S-transferase A1-like isoform X1 [K00799; EC 2.5.1.18]
- 125352483: glutathione S-transferase A1-like isoform X1 [K00799; EC 2.5.1.18]
- 125352484: glutathione S-transferase A1-like [K00799; EC 2.5.1.18]
- Gstm3 (125355433): glutathione S-transferase Mu 3 [K00799; EC 2.5.1.18]
- 125355435: glutathione S-transferase Mu 2 isoform X1 [K00799; EC 2.5.1.18]
- 125355436: glutathione S-transferase Mu 1-like [K00799; EC 2.5.1.18]
- 125355437: glutathione S-transferase Mu 1-like [K00799; EC 2.5.1.18]
- 125355438: glutathione S-transferase Mu 4 [K00799; EC 2.5.1.18]
- Mgst3 (125360270): microsomal glutathione S-transferase 3 isoform X1 [K00799; EC 2.5.1.18]
- Pik3cb (125342393): phosphatidylinositol 4,5-bisphosphate 3-kinase catalytic subunit beta isoform [K00922; EC 2.7.1.153]
- Pik3ca (125351954): phosphatidylinositol 4,5-bisphosphate 3-kinase catalytic subunit alpha isoform [K00922; EC 2.7.1.153]
- Pik3cd (125354550): LOW QUALITY PROTEIN: phosphatidylinositol 4,5-bisphosphate 3-kinase catalytic subunit delta isoform [K00922; EC 2.7.1.153]
- Wnt9a (125359441): protein Wnt-9a [K01064]
- Wnt9b (125366286): protein Wnt-9b [K01064]
- Pten (125343908): phosphatidylinositol 3,4,5-trisphosphate 3-phosphatase and dual-specificity protein phosphatase PTEN [K01110; EC 3.1.3.16, 3.1.3.48, 3.1.3.67]
- Pld1 (125351980): phospholipase D1 isoform X1 [K01115; EC 3.1.4.4]
- Pld2 (125365880): phospholipase D2 isoform X1 [K01115; EC 3.1.4.4]
- Plcg1 (125353663): 1-phosphatidylinositol 4,5-bisphosphate phosphodiesterase gamma-1 isoform X1 [K01116; EC 3.1.4.11]
- F2 (125362150): prothrombin [K01313; EC 3.4.21.5]
- Wnt10a (125349901): protein Wnt-10a [K01357]
- Wnt10b (125354833): protein Wnt-10b [K01357]
- 125345094: protein Wnt-11-like [K01384]
- Wnt11 (125361901): LOW QUALITY PROTEIN: protein Wnt-11 [K01384]
- Mmp1 (125348068): matrix metalloproteinase-1 (interstitial collagenase) [K01388; EC 3.4.24.7]
- Mmp2 (125358446): matrix metalloproteinase-2 (gelatinase A) [K01398; EC 3.4.24.24]
- Mmp9 (125352398): matrix metalloproteinase-9 (gelatinase B) [K01403; EC 3.4.24.35]
- Wnt16 (125345859): protein Wnt-16 [K01558]
- Fh (125359246): fumarate hydratase, class II [K01679; EC 4.2.1.2]
- Apaf1 (125359761): apoptotic protease-activating factor 1 isoform X1 [K02084]
- Apc (125340098): adenomatous polyposis coli protein isoform X1 [K02085]
- Apc2 (125348497): adenomatous polyposis coli protein 2 isoform X1 [K02085]
- Cdk4 (125362060): cyclin-dependent kinase 4 [K02089; EC 2.7.11.22]
- Cdk6 (125347003): cyclin-dependent kinase 6 [K02091; EC 2.7.11.22]
- Ctnnb1 (125342497): catenin beta-1 [K02105]
- Axin1 (125341178): axin-1 isoform X1 [K02157]
- Bad (125362685): bcl2-associated agonist of cell death isoform X1 [K02158]
- Bax (125338870): apoptosis regulator BAX [K02159]
- Bcl2 (125363906): apoptosis regulator Bcl-2 isoform X1 [K02161]
- Calml4 (125338749): calmodulin-like protein 4 isoform X1 [K02183]
- 125341302: calmodulin-alpha-like [K02183]
- 125343731: calmodulin-like [K02183]
- 125344942: calmodulin-alpha-like [K02183]
- 125353096: calmodulin-1-like [K02183]
- Calml6 (125354420): LOW QUALITY PROTEIN: calmodulin-like protein 6 [K02183]
- Calm2 (125356469): calmodulin-2 [K02183]
- Calm1 (125363070): calmodulin-1 [K02183]
- 125367238: calmodulin-4-like [K02183]
- Calm3 (125368360): calmodulin-3 [K02183]
- Casp3 (125339355): caspase-3 isoform X1 [K02187; EC 3.4.22.56]
- Cdk2 (125363256): cyclin-dependent kinase 2 isoform X1 [K02206; EC 2.7.11.22]
- Fzd2 (125366002): frizzled-2 [K02235]
- Fzd3 (125339272): frizzled-3 [K02329]
- Dvl3 (125352052): segment polarity protein dishevelled homolog DVL-3 [K02353]
- Dvl1 (125354458): segment polarity protein dishevelled homolog DVL-1 isoform X1 [K02353]
- Dvl2 (125365205): LOW QUALITY PROTEIN: segment polarity protein dishevelled homolog DVL-2 [K02353]
- Fzd4 (125361251): frizzled-4 [K02354]
- Fadd (125361339): FAS-associated death domain protein [K02373]
- Fzd5 (125350351): frizzled-5 [K02375]
- Fzd8 (125367210): frizzled-8 [K02375]
- Fzd6 (125360684): frizzled-6 [K02376]
- Fzd1 (125346990): frizzled-1 [K02432]
- Fzd7 (125350393): frizzled-7 [K02432]
- Nfkb1 (125341680): nuclear factor NF-kappa-B p105 subunit isoform X1 [K02580]
- Notch1 (125351174): Notch 1 [K02599]
- Tcf7 (125342174): transcription factor 7 isoform X1 [K02620]
- Pik3r2 (125348916): phosphatidylinositol 3-kinase regulatory subunit beta [K02649]
- Pik3r3 (125355095): phosphatidylinositol 3-kinase regulatory subunit gamma [K02649]
- Pik3r1 (125367817): phosphatidylinositol 3-kinase regulatory subunit alpha isoform X1 [K02649]
- Prkca (125366443): LOW QUALITY PROTEIN: protein kinase C alpha type [K02677; EC 2.7.11.13]
- Ets1 (125349488): protein C-ets-1 isoform X1 [K02678]
- Hras (125362333): GTPase HRas isoform X1 [K02833]
- Fzd10 (125347985): frizzled-10 [K02842]
- Fzd9 (125350799): frizzled-9 [K02842]
- Lrp6 (125342918): low density lipoprotein receptor-related protein 5/6 [K03068]
- Lrp5 (125361305): low density lipoprotein receptor-related protein 5/6 [K03068]
- Frat1 (125346207): frequently rearranged in advanced T-cell lymphomas 1 [K03069]
- Gsk3b (125351736): glycogen synthase kinase-3 beta isoform X1 [K03083; EC 2.7.11.26]
- Skp1 (125342178): S-phase kinase-associated protein 1 [K03094]
- 125343435: S-phase kinase-associated protein 1-like [K03094]
- 125344038: S-phase kinase-associated protein 1-like [K03094]
- 125348989: S-phase kinase-associated protein 1-like [K03094]
- 125350017: S-phase kinase-associated protein 1-like [K03094]
- 125351850: S-phase kinase-associated protein 1-like [K03094]
- 125352329: S-phase kinase-associated protein 1-like [K03094]
- 125360740: S-phase kinase-associated protein 1-like [K03094]
- 125362013: S-phase kinase-associated protein 1-like [K03094]
- Frat2 (125346206): frequently rearranged in advanced T-cell lymphomas 2 [K03096]
- Sos1 (125356532): son of sevenless homolog 1 isoform X1 [K03099]
- Sos2 (125363420): son of sevenless homolog 2 isoform X1 [K03099]
- Traf1 (125347818): TNF receptor-associated factor 1 [K03172]
- Traf2 (125351527): TNF receptor-associated factor 2 [K03173; EC 2.3.2.27]
- Traf3 (125363299): TNF receptor-associated factor 3 [K03174]
- Traf6 (125361532): TNF receptor-associated factor 6 [K03175; EC 2.3.2.27]
- Ntrk1 (125360177): high affinity nerve growth factor receptor [K03176; EC 2.7.10.1]
- Wnt1 (125354832): proto-oncogene Wnt-1 [K03209]
- Cul1 (125347275): cullin-1 [K03347]
- Polk (125367608): DNA polymerase kappa [K03511; EC 2.7.7.7]
- 125350718: E3 ubiquitin-protein ligase RBX1-like [K03868; EC 2.3.2.32]
- Rbx1 (125358037): E3 ubiquitin-protein ligase RBX1 [K03868; EC 2.3.2.32]
- Cul2 (125366712): cullin-2 isoform X1 [K03870]
- Vhl (125358798): von Hippel-Lindau disease tumor suppressor isoform X1 [K03871]
- Eloc (125360783): elongin-C [K03872]
- Elob (125341025): elongin-B [K03873]
- 125344018: elongin-B-like [K03873]
- Skp2 (125367687): S-phase kinase-associated protein 2 isoform X1 [K03875]
- Kng1 (125351899): kininogen-1 isoform X1 [K03898]
- F2r (125367653): proteinase-activated receptor 1 [K03914]
- Bdkrb1 (125363240): B1 bradykinin receptor [K03915]
- Bdkrb2 (125363290): B2 bradykinin receptor [K03916]
- Hsp90ab1 (125352537): heat shock protein HSP 90-beta [K04079]
- Hsp90aa1 (125363295): LOW QUALITY PROTEIN: heat shock protein HSP 90-alpha [K04079]
- Agtr1 (125342450): type-1 angiotensin II receptor [K04166]
- Cxcr4 (125350729): C-X-C chemokine receptor type 4 [K04189]
- Ednra (125341482): endothelin-1 receptor [K04197]
- Ednrb (125348184): endothelin receptor type B [K04198]
- F2rl3 (125348979): proteinase-activated receptor 4 [K04236]
- Ptger1 (125348805): prostaglandin E2 receptor EP1 subtype [K04258]
- Ptger2 (125363313): prostaglandin E2 receptor EP2 subtype [K04259]
- Ptger3 (125355299): prostaglandin E2 receptor EP3 subtype [K04260]
- Ptger4 (125367626): prostaglandin E2 receptor EP4 subtype [K04261]
- Lpar6 (125348279): LOW QUALITY PROTEIN: lysophosphatidic acid receptor 6 [K04273]
- Lpar4 (125343970): lysophosphatidic acid receptor 4 [K04275]
- Lpar1 (125346394): lysophosphatidic acid receptor 1 [K04289]
- Lpar2 (125347962): lysophosphatidic acid receptor 2 [K04291]
- Lpar3 (125355349): lysophosphatidic acid receptor 3 isoform X1 [K04294]
- Prkaca (125348811): cAMP-dependent protein kinase catalytic subunit alpha [K04345; EC 2.7.11.11]
- Prkacb (125355340): LOW QUALITY PROTEIN: cAMP-dependent protein kinase catalytic subunit beta [K04345; EC 2.7.11.11]
- Gna12 (125339093): guanine nucleotide-binding protein subunit alpha-12 [K04346]
- Gng12 (125355284): guanine nucleotide-binding protein G(I)/G(S)/G(O) subunit gamma-12 [K04347]
- Rasgrp1 (125340786): LOW QUALITY PROTEIN: RAS guanyl-releasing protein 1 [K04350]
- Egf (125341585): pro-epidermal growth factor isoform X1 [K04357]
- Fgf17 (125339311): fibroblast growth factor 17 isoform X1 [K04358]
- Fgf20 (125339607): fibroblast growth factor 20 [K04358]
- Fgf7 (125340912): fibroblast growth factor 7 [K04358]
- Fgf18 (125341935): fibroblast growth factor 18 [K04358]
- Fgf8 (125342829): fibroblast growth factor 8 isoform X1 [K04358]
- Fgf16 (125343498): fibroblast growth factor 16 [K04358]
- Fgf9 (125348427): fibroblast growth factor 9 [K04358]
- Fgf22 (125348544): fibroblast growth factor 22 isoform X1 [K04358]
- 125353688: fibroblast growth factor [K04358]
- Fgf4 (125361340): fibroblast growth factor 4 [K04358]
- Fgf3 (125362639): fibroblast growth factor 3 [K04358]
- Fgf5 (125364746): fibroblast growth factor 5 [K04358]
- Fgf10 (125367755): fibroblast growth factor 10 [K04358]
- Pdgfa (125339510): platelet-derived growth factor subunit A isoform X1 [K04359]
- Egfr (125346757): epidermal growth factor receptor isoform X1 [K04361; EC 2.7.10.1]
- Fgfr1 (125339698): fibroblast growth factor receptor 1 isoform X1 [K04362; EC 2.7.10.1]
- Pdgfra (125364960): platelet-derived growth factor receptor alpha [K04363; EC 2.7.10.1]
- Grb2 (125365698): growth factor receptor-bound protein 2 isoform X1 [K04364]
- Braf (125347225): serine/threonine-protein kinase B-raf isoform X1 [K04365; EC 2.7.11.1]
- Raf1 (125358819): RAF proto-oncogene serine/threonine-protein kinase isoform X1 [K04366; EC 2.7.11.1]
- Map2k1 (125340362): dual specificity mitogen-activated protein kinase kinase 1 [K04368; EC 2.7.12.2]
- Map2k2 (125348606): dual specificity mitogen-activated protein kinase kinase 2 [K04369; EC 2.7.12.2]
- Mapk3 (125340801): mitogen-activated protein kinase 3 [K04371; EC 2.7.11.24]
- Mapk1 (125349325): mitogen-activated protein kinase 1 [K04371; EC 2.7.11.24]
- Elk1 (125343348): ETS domain-containing protein Elk-1 isoform X1 [K04375]
- Myc (125360808): myc proto-oncogene protein [K04377]
- Fos (125363230): protein c-Fos [K04379]
- Axin2 (125365778): axin-2 [K04385]
- Tgfbr2 (125353128): TGF-beta receptor type-2 isoform X1 [K04388; EC 2.7.11.30]
- Faslg (125360260): tumor necrosis factor ligand superfamily member 6 [K04389]
- Fas (125346313): tumor necrosis factor receptor superfamily member 6 [K04390]
- 125343037: LOW QUALITY PROTEIN: ras-related C3 botulinum toxin substrate 1-like [K04392]
- Rac1 (125366701): ras-related C3 botulinum toxin substrate 1 isoform X1 [K04392]
- 125345861: cell division control protein 42 homolog [K04393]
- Cdc42 (125354689): cell division control protein 42 homolog [K04393]
- Casp7 (125346044): caspase-7 [K04397; EC 3.4.22.60]
- Casp8 (125350403): caspase-8 [K04398; EC 3.4.22.61]
- Casp9 (125354603): caspase-9 [K04399; EC 3.4.22.62]
- Gadd45g (125346769): growth arrest and DNA damage-inducible protein GADD45 gamma [K04402]
- Gadd45b (125348658): growth arrest and DNA damage-inducible protein GADD45 beta [K04402]
- Gadd45a (125355283): growth arrest and DNA damage-inducible protein GADD45 alpha [K04402]
- Stk4 (125353820): serine/threonine-protein kinase 4 [K04411]
- Crkl (125349344): crk-like protein [K04438]
- Crk (125365521): adapter molecule crk isoform X1 [K04438]
- Mapk9 (125341845): mitogen-activated protein kinase 9 isoform X1 [K04440; EC 2.7.11.24]
- Mapk8 (125346549): mitogen-activated protein kinase 8 isoform X1 [K04440; EC 2.7.11.24]
- Mapk10 (125364712): mitogen-activated protein kinase 10 isoform X1 [K04440; EC 2.7.11.24]
- Rps6ka5 (125362864): ribosomal protein S6 kinase alpha-5 isoform X1 [K04445; EC 2.7.11.1]
- Jak2 (125339535): tyrosine-protein kinase JAK2 [K04447; EC 2.7.10.2]
- Jun (125355221): transcription factor Jun [K04448]
- Tp53 (125365886): cellular tumor antigen p53 [K04451]
- Max (125363063): protein max isoform X1 [K04453]
- Akt2 (125338979): RAC-beta serine/threonine-protein kinase [K04456; EC 2.7.11.1]
- Akt3 (125359645): RAC-gamma serine/threonine-protein kinase isoform X1 [K04456; EC 2.7.11.1]
- 125363440: RAC serine/threonine-protein kinase [K04456; EC 2.7.11.1]
- Akt1 (125363452): RAC-alpha serine/threonine-protein kinase [K04456; EC 2.7.11.1]
- Mecom (125351997): histone-lysine N-methyltransferase MECOM isoform X1 [K04462; EC 2.1.1.367]
- Chuk (125346167): inhibitor of nuclear factor kappa-B kinase subunit alpha isoform X1 [K04467; EC 2.7.11.10]
- Nfkb2 (125346119): nuclear factor NF-kappa-B p100 subunit isoform X1 [K04469]
- Rad51 (125340734): DNA repair protein RAD51 homolog 1 isoform X1 [K04482]
- Tcf7l1 (125356229): transcription factor 7-like 1 [K04490]
